Organism: Poecile atricapillus. Proteins placed by automatic annotation (unreviewed entries).

Sub-pathway: 5-amino-1-(5-phospho-D-ribosyl)imidazole from N(2)-formyl-N(1)-(5-phospho-D-ribosyl)glycinamide
Step 2 of 2: phosphoribosylformylglycinamidine cyclo-ligase (EC 6.3.3.1); phosphoribosylamine--glycine ligase (EC 6.3.4.13); phosphoribosylglycinamide formyltransferase 1 (EC 2.1.2.2). Genes: Gart (POEATR_R09039, A0A7K7R4U9)
  2-formamido-N(1)-(5-O-phospho-beta-D-ribosyl)acetamidine + ATP = 5-amino-1-(5-phospho-beta-D-ribosyl)imidazole + ADP + phosphate + H(+) [RHEA:23032]
  5-phospho-beta-D-ribosylamine + glycine + ATP = N(1)-(5-phospho-beta-D-ribosyl)glycinamide + ADP + phosphate + H(+) [RHEA:17453]
  N(1)-(5-phospho-beta-D-ribosyl)glycinamide + (6R)-10-formyltetrahydrofolate = N(2)-formyl-N(1)-(5-phospho-beta-D-ribosyl)glycinamide + (6S)-5,6,7,8-tetrahydrofolate + H(+) [RHEA:15053]

Sub-pathway: 5-amino-1-(5-phospho-D-ribosyl)imidazole-4-carboxamide from 5-amino-1-(5-phospho-D-ribosyl)imidazole-4-carboxylate
Step 2 of 2: adenylosuccinate lyase (EC 4.3.2.2). Genes: Adsl (POEATR_R00041, A0A7K7QAU8)
  (2S)-2-[5-amino-1-(5-phospho-beta-D-ribosyl)imidazole-4-carboxamido]succinate = 5-amino-1-(5-phospho-beta-D-ribosyl)imidazole-4-carboxamide + fumarate [RHEA:23920]
  N(6)-(1,2-dicarboxyethyl)-AMP = fumarate + AMP [RHEA:16853]

Sub-pathway: IMP from 5-formamido-1-(5-phospho-D-ribosyl)imidazole-4-carboxamide
Step 1 of 1: IMP cyclohydrolase (EC 3.5.4.10); phosphoribosylaminoimidazolecarboxamide formyltransferase (EC 2.1.2.3). Genes: Atic (POEATR_R13421, A0A7K7QZ67)
  IMP + H2O = 5-formamido-1-(5-phospho-D-ribosyl)imidazole-4-carboxamide [RHEA:18445]
  (6R)-10-formyltetrahydrofolate + 5-amino-1-(5-phospho-beta-D-ribosyl)imidazole-4-carboxamide = 5-formamido-1-(5-phospho-D-ribosyl)imidazole-4-carboxamide + (6S)-5,6,7,8-tetrahydrofolate [RHEA:22192]
  10-formyldihydrofolate + 5-amino-1-(5-phospho-beta-D-ribosyl)imidazole-4-carboxamide = 5-formamido-1-(5-phospho-D-ribosyl)imidazole-4-carboxamide + 7,8-dihydrofolate [RHEA:59144]

Sub-pathway: N(1)-(5-phospho-D-ribosyl)glycinamide from 5-phospho-alpha-D-ribose 1-diphosphate
Step 1 of 2: amidophosphoribosyltransferase (EC 2.4.2.14). Genes: Ppat (POEATR_R07976, A0A7K7Q7S7)
  5-phospho-beta-D-ribosylamine + L-glutamate + diphosphate = 5-phospho-alpha-D-ribose 1-diphosphate + L-glutamine + H2O [RHEA:14905]

Not placed at a step:
Other members. Genes: Airc (POEATR_R10636, A0A7K7Q7Q2)

Pathway: IMP biosynthesis via de novo pathway (purine metabolism) in Poecile atricapillus.
